Clusters of the STRING functional association network
Organism: Oryza glaberrima
Each line gives the genes, then the name.

I1NJH8_ORYGL, I1NLW8_ORYGL, I1NNZ2_ORYGL, I1NUQ7_ORYGL, I1P9Q9_ORYGL, I1PKP5_ORYGL, I1PLJ7_ORYGL, I1PML8_ORYGL, I1PPE6_ORYGL, I1PSE5_ORYGL, I1PWB8_ORYGL, I1PXJ0_ORYGL, I1Q8H1_ORYGL, I1QCB9_ORYGL, I1QVA5_ORYGL, I1QVK2_ORYGL, I1QVP1_ORYGL -> Mostly uncharacterized, incl. Protein of unknown function (DUF4057), and Polycistronic mRNA processing
I1PLJ7_ORYGL, I1PSE5_ORYGL, I1PXJ0_ORYGL, I1Q8H1_ORYGL, I1QVA5_ORYGL, I1QVK2_ORYGL, I1QVP1_ORYGL -> Mixed, incl. Polycistronic mRNA processing, and Galactinol-sucrose galactosyltransferase activity
I1NJH8_ORYGL, I1NNZ2_ORYGL, I1NUQ7_ORYGL, I1P9Q9_ORYGL, I1PWB8_ORYGL, I1QCB9_ORYGL -> Mixed, incl. Protein of unknown function (DUF4057), and Membrane transport protein
I1PSK7_ORYGL, I1PVH1_ORYGL, I1Q1G1_ORYGL, I1Q1P7_ORYGL, I1Q2I6_ORYGL, I1QQ79_ORYGL -> Mixed, incl. E3 ubiquitin-protein ligase RFI2, and Fusaric acid resistance protein-like
I1NR41_ORYGL, I1NRY9_ORYGL, I1P1K3_ORYGL, I1P244_ORYGL, I1PC27_ORYGL, I1PEV0_ORYGL, I1PHP2_ORYGL, I1PLU2_ORYGL, I1PPR4_ORYGL, I1PPT2_ORYGL, I1PPU3_ORYGL, I1PRN9_ORYGL, I1Q9B9_ORYGL, I1QD01_ORYGL, I1QFA5_ORYGL, I1QVX5_ORYGL, I1QXR3_ORYGL -> Mixed, incl. Domain of unknown function DUF4057, and Jacalin-like lectin domain
I1NR41_ORYGL, I1P1K3_ORYGL, I1P244_ORYGL, I1PEV0_ORYGL, I1PHP2_ORYGL, I1PLU2_ORYGL, I1PRN9_ORYGL, I1Q9B9_ORYGL, I1QD01_ORYGL, I1QFA5_ORYGL, I1QVX5_ORYGL, I1QXR3_ORYGL -> Mixed, incl. Domain of unknown function DUF4057, and tRNA (adenine) methyltransferase activity
I1NR41_ORYGL, I1P1K3_ORYGL, I1PEV0_ORYGL, I1PHP2_ORYGL, I1Q9B9_ORYGL -> Mixed, incl. Domain of unknown function DUF4057, and Jacalin-like lectin domain
G2XMT2_ORYGL, I1NP21_ORYGL, I1NR49_ORYGL, I1NVT0_ORYGL, I1P4S5_ORYGL, I1P6U0_ORYGL, I1P8U9_ORYGL, I1PAU7_ORYGL, I1PJX0_ORYGL, I1PTV2_ORYGL, I1QRT6_ORYGL, I1R400_ORYGL, I1R8A5_ORYGL -> Mixed, incl. R3H domain-containing protein 4, and Vacuolar ATPase assembly integral membrane protein Vma21
G2XMT2_ORYGL, I1NP21_ORYGL, I1NVT0_ORYGL, I1PTV2_ORYGL, I1QRT6_ORYGL, I1R8A5_ORYGL -> Mixed, incl. R3H domain-containing protein 4, and Carotenoid catabolic process
I1NK58_ORYGL, I1NY05_ORYGL, I1P1N4_ORYGL, I1PDQ9_ORYGL, I1PIS8_ORYGL, I1PZQ7_ORYGL, I1Q0B5_ORYGL, I1Q4H4_ORYGL, I1QSS2_ORYGL, I1QT40_ORYGL, I1QUZ9_ORYGL -> Mostly uncharacterized, incl. GGL domain, and Polymerase, nucleotidyl transferase domain
I1P1N4_ORYGL, I1PIS8_ORYGL, I1PZQ7_ORYGL, I1Q0B5_ORYGL, I1QSS2_ORYGL, I1QUZ9_ORYGL -> Mixed, incl. Tail-anchored membrane protein insertion into ER membrane, and ESCRT I complex
I1NQL7_ORYGL, I1NRV7_ORYGL, I1NVC6_ORYGL, I1PFH3_ORYGL, I1PNL4_ORYGL, I1PPE3_ORYGL, I1Q3P6_ORYGL, I1QFZ8_ORYGL, I1QL74_ORYGL, I1QN96_ORYGL, I1QQR2_ORYGL -> Mixed, incl. E3 ubiquitin ligase BIG BROTHER-like, and glucose-6-phosphate 1-epimerase activity
I1NVC6_ORYGL, I1PNL4_ORYGL, I1PPE3_ORYGL, I1Q3P6_ORYGL, I1QN96_ORYGL -> Mixed, incl. Malectin-like domain
I1NVD7_ORYGL, I1PQN4_ORYGL, I1Q5E7_ORYGL, I1QBF8_ORYGL, I1QK85_ORYGL, I1QLX4_ORYGL, I1QVG6_ORYGL -> Mixed, incl. Protein of unknown function (DUF3223), and indole-3-acetate carboxyl methyltransferase activity
I1NM24_ORYGL, I1NUX4_ORYGL, I1NWL1_ORYGL, I1NX87_ORYGL, TOP6A, I1PBZ9_ORYGL, I1PF65_ORYGL, I1PXC1_ORYGL, I1Q314_ORYGL, I1Q6X1_ORYGL, I1Q8F1_ORYGL, I1R741_ORYGL, I1R7D2_ORYGL -> Mixed, incl. DNA endoreduplication, and Hormone activity
I1NUX4_ORYGL, I1NX87_ORYGL, TOP6A, I1Q6X1_ORYGL, I1Q8F1_ORYGL -> DNA topoisomerase type II (double strand cut, ATP-hydrolyzing) complex, and DNA-binding protein RHL1
I1NWL1_ORYGL, I1PF65_ORYGL, I1PXC1_ORYGL, I1Q314_ORYGL, I1R741_ORYGL -> Mixed, incl. PDDEXK-like family of unknown function, and Polyketide cyclase/dehydrase
I1NK68_ORYGL, I1NME5_ORYGL, I1NSF7_ORYGL, I1NTU4_ORYGL, I1NU86_ORYGL, I1NWL2_ORYGL, I1NWN4_ORYGL, I1NX17_ORYGL, I1P2V3_ORYGL, I1P473_ORYGL, I1P610_ORYGL, I1P687_ORYGL, I1P7G6_ORYGL, I1PBG0_ORYGL, I1PCV8_ORYGL, I1PH32_ORYGL, I1PKI4_ORYGL, I1PQ85_ORYGL, I1PSC9_ORYGL, I1PTF0_ORYGL, I1PVB5_ORYGL, I1PVZ4_ORYGL, I1PXY6_ORYGL, I1PYN9_ORYGL, I1Q0X9_ORYGL, I1Q3Z1_ORYGL, I1QCT6_ORYGL, I1QEC0_ORYGL, I1QFD5_ORYGL, I1QK65_ORYGL, I1QL90_ORYGL, I1QMH0_ORYGL, I1QPH6_ORYGL, I1QQE3_ORYGL, I1QX31_ORYGL, I1R0Y0_ORYGL, I1R7R8_ORYGL -> Mixed, incl. Lysine methyltransferase, and Rhomboid-like superfamily
I1NK68_ORYGL, I1NU86_ORYGL, I1NWL2_ORYGL, I1NWN4_ORYGL, I1NX17_ORYGL, I1P7G6_ORYGL, I1PBG0_ORYGL, I1PCV8_ORYGL, I1PQ85_ORYGL, I1PSC9_ORYGL, I1PTF0_ORYGL, I1PVZ4_ORYGL, I1PXY6_ORYGL, I1PYN9_ORYGL, I1Q3Z1_ORYGL, I1QEC0_ORYGL, I1QFD5_ORYGL, I1QL90_ORYGL, I1QMH0_ORYGL, I1QPH6_ORYGL, I1QQE3_ORYGL -> Lysine methyltransferase, and Peptidase S54, rhomboid domain
I1P7G6_ORYGL, I1PCV8_ORYGL, I1PQ85_ORYGL, I1PSC9_ORYGL, I1PXY6_ORYGL, I1PYN9_ORYGL, I1Q3Z1_ORYGL, I1QEC0_ORYGL, I1QFD5_ORYGL, I1QQE3_ORYGL -> Lysine methyltransferase
I1P7G6_ORYGL, I1PCV8_ORYGL, I1PSC9_ORYGL, I1Q3Z1_ORYGL, I1QFD5_ORYGL -> Lysine methyltransferase
I1NK68_ORYGL, I1NU86_ORYGL, I1NWL2_ORYGL, I1NX17_ORYGL, I1PBG0_ORYGL, I1PTF0_ORYGL, I1PVZ4_ORYGL, I1QL90_ORYGL, I1QMH0_ORYGL, I1QPH6_ORYGL -> Peptidase S54, rhomboid domain, and Membrane protein proteolysis
I1NU86_ORYGL, I1PTF0_ORYGL, I1PVZ4_ORYGL, I1QL90_ORYGL, I1QPH6_ORYGL -> Peptidase S54, rhomboid domain
I1NME5_ORYGL, I1NSF7_ORYGL, I1NTU4_ORYGL, I1P2V3_ORYGL, I1P473_ORYGL, I1P610_ORYGL, I1P687_ORYGL, I1PH32_ORYGL, I1PKI4_ORYGL, I1PVB5_ORYGL, I1Q0X9_ORYGL, I1QCT6_ORYGL, I1QK65_ORYGL, I1QX31_ORYGL, I1R0Y0_ORYGL, I1R7R8_ORYGL -> Mixed, incl. Methyltransferase type 11, and Methyltransferase domain
I1NME5_ORYGL, I1NSF7_ORYGL, I1P473_ORYGL, I1P610_ORYGL, I1P687_ORYGL, I1PH32_ORYGL, I1Q0X9_ORYGL, I1QCT6_ORYGL, I1QX31_ORYGL, I1R0Y0_ORYGL, I1R7R8_ORYGL -> Mixed, incl. ubiE/COQ5 methyltransferase family, and Spermine/spermidine synthase domain
I1NME5_ORYGL, I1NSF7_ORYGL, I1PH32_ORYGL, I1Q0X9_ORYGL, I1QCT6_ORYGL, I1R0Y0_ORYGL -> Mixed, incl. ubiE/COQ5 methyltransferase family, and SBP domain
I1NTU4_ORYGL, I1P2V3_ORYGL, I1PKI4_ORYGL, I1PVB5_ORYGL, I1QK65_ORYGL -> Mixed, incl. Lipid phosphatase activity, and Spermine/spermidine synthase domain
I1NM26_ORYGL, I1NME8_ORYGL, I1NQ01_ORYGL, I1NQD6_ORYGL, I1NSE8_ORYGL, I1NXU6_ORYGL, I1NZP3_ORYGL, I1P087_ORYGL, I1P214_ORYGL, I1P2B5_ORYGL, I1P4R0_ORYGL, I1P7T2_ORYGL, I1P805_ORYGL, I1P865_ORYGL, I1PAJ0_ORYGL, I1PB55_ORYGL, I1PBH2_ORYGL, I1PIQ4_ORYGL, I1PM53_ORYGL, I1PMZ5_ORYGL, I1PTM4_ORYGL, I1PTS3_ORYGL, I1PWK3_ORYGL, I1PY86_ORYGL, I1PYI9_ORYGL, I1Q0H0_ORYGL, I1Q476_ORYGL, I1QC63_ORYGL, I1QCF3_ORYGL, I1QD72_ORYGL, I1QFE1_ORYGL, I1QGY7_ORYGL, I1QJT5_ORYGL, I1QK80_ORYGL, I1QNP5_ORYGL, I1QSD8_ORYGL, I1QSK0_ORYGL, I1QU04_ORYGL, I1QUM6_ORYGL, I1R278_ORYGL -> Mostly uncharacterized, incl. Weak chloroplast movement under blue light, and Transcription factor IBH1-like
I1P9F8_ORYGL, I1Q4Z0_ORYGL, I1QPZ6_ORYGL, I1QQ00_ORYGL, I1QTL6_ORYGL -> Mixed, incl. LOB domain-containing protein 18/20, and Nucleoporin Nup186/Nup192/Nup205
I1NM26_ORYGL, I1NME8_ORYGL, I1NQ01_ORYGL, I1NXU6_ORYGL, I1P087_ORYGL, I1P2B5_ORYGL, I1P4R0_ORYGL, I1PB55_ORYGL, I1PIQ4_ORYGL, I1PM53_ORYGL, I1PMZ5_ORYGL, I1PTM4_ORYGL, I1PY86_ORYGL, I1PYI9_ORYGL, I1Q0H0_ORYGL, I1Q476_ORYGL, I1QC63_ORYGL, I1QD72_ORYGL, I1QFE1_ORYGL, I1QGY7_ORYGL, I1QJT5_ORYGL, I1QK80_ORYGL, I1QSD8_ORYGL, I1QU04_ORYGL, I1R278_ORYGL -> Mixed, incl. Transcription factor IBH1-like, and Weak chloroplast movement under blue light
I1NME8_ORYGL, I1NQ01_ORYGL, I1NXU6_ORYGL, I1P087_ORYGL, I1P2B5_ORYGL, I1P4R0_ORYGL, I1PMZ5_ORYGL, I1Q0H0_ORYGL, I1Q476_ORYGL, I1QJT5_ORYGL, I1QK80_ORYGL, I1QSD8_ORYGL, I1QU04_ORYGL, I1R278_ORYGL -> Mixed, incl. Transcription factor IBH1-like, and Plant organelle RNA recognition domain
I1NQ01_ORYGL, I1NXU6_ORYGL, I1P4R0_ORYGL, I1PMZ5_ORYGL, I1QK80_ORYGL, I1QU04_ORYGL -> Mixed, incl. Transcription factor IBH1-like, and Protein of unknown function DUF1645, plant
I1NM26_ORYGL, I1PY86_ORYGL, I1QC63_ORYGL, I1QD72_ORYGL, I1QFE1_ORYGL -> Mixed, incl. Weak chloroplast movement under blue light, and Protein of unknown function (DUF1645)
I1NQD6_ORYGL, I1NSE8_ORYGL, I1P214_ORYGL, I1P7T2_ORYGL, I1P805_ORYGL, I1P865_ORYGL, I1PAJ0_ORYGL, I1PBH2_ORYGL, I1PTS3_ORYGL, I1PWK3_ORYGL, I1QCF3_ORYGL, I1QNP5_ORYGL, I1QSK0_ORYGL, I1QUM6_ORYGL -> Mostly uncharacterized, incl. Malonyltransferase activity, and Weak chloroplast movement under blue light
I1NSE8_ORYGL, I1P805_ORYGL, I1P865_ORYGL, I1PTS3_ORYGL, I1QNP5_ORYGL, I1QUM6_ORYGL -> Mixed, incl. Malonyltransferase activity, and LURP-one-related
I1NQD6_ORYGL, I1P214_ORYGL, I1P7T2_ORYGL, I1PAJ0_ORYGL, I1PWK3_ORYGL, I1QCF3_ORYGL -> Mixed, incl. Weak chloroplast movement under blue light, and Protein of unknown function (DUF1645)
I1NQI1_ORYGL, I1NUQ0_ORYGL, I1NWV3_ORYGL, I1NXX8_ORYGL, I1P4N8_ORYGL, I1P517_ORYGL, I1P5T5_ORYGL, I1PDD5_ORYGL, I1PDD6_ORYGL, I1PDQ2_ORYGL, I1PH26_ORYGL, I1PLM7_ORYGL, I1PM98_ORYGL, I1PYY7_ORYGL, I1Q0E3_ORYGL, I1Q7B1_ORYGL, I1Q874_ORYGL, I1QBY4_ORYGL, I1QI33_ORYGL, I1QJ63_ORYGL, I1QJ64_ORYGL, I1QJ66_ORYGL, I1QJE6_ORYGL, I1QP74_ORYGL, I1QPH8_ORYGL, I1QQ16_ORYGL, I1R6D8_ORYGL, I1R7B5_ORYGL, I1R7N1_ORYGL, I1R8Z0_ORYGL, I1R907_ORYGL, I1R950_ORYGL -> Mixed, incl. AT-rich interactive domain-containing protein 4, and Protein of unknown function (DUF760)
I1NQI1_ORYGL, I1NUQ0_ORYGL, I1NWV3_ORYGL, I1NXX8_ORYGL, I1P4N8_ORYGL, I1P5T5_ORYGL, I1PDD5_ORYGL, I1PDD6_ORYGL, I1PDQ2_ORYGL, I1PLM7_ORYGL, I1PM98_ORYGL, I1PYY7_ORYGL, I1Q0E3_ORYGL, I1Q7B1_ORYGL, I1QBY4_ORYGL, I1QI33_ORYGL, I1QJ63_ORYGL, I1QJ64_ORYGL, I1QJ66_ORYGL, I1QJE6_ORYGL, I1QP74_ORYGL, I1QQ16_ORYGL, I1R6D8_ORYGL, I1R7B5_ORYGL, I1R7N1_ORYGL, I1R950_ORYGL -> Mixed, incl. AT-rich interactive domain-containing protein 4, and Male germ cell nucleus
I1NQI1_ORYGL, I1NUQ0_ORYGL, I1P4N8_ORYGL, I1P5T5_ORYGL, I1PDD5_ORYGL, I1PDQ2_ORYGL, I1PLM7_ORYGL, I1PM98_ORYGL, I1PYY7_ORYGL, I1Q0E3_ORYGL, I1Q7B1_ORYGL, I1QI33_ORYGL, I1QJ63_ORYGL, I1QJ64_ORYGL, I1QJ66_ORYGL, I1QJE6_ORYGL, I1QP74_ORYGL, I1QQ16_ORYGL, I1R7B5_ORYGL, I1R7N1_ORYGL, I1R950_ORYGL -> Mixed, incl. AT-rich interactive domain-containing protein 4, and Male germ cell nucleus
I1NUQ0_ORYGL, I1PDD5_ORYGL, I1PDQ2_ORYGL, I1PLM7_ORYGL, I1Q7B1_ORYGL, I1QJ63_ORYGL, I1QJ66_ORYGL, I1QJE6_ORYGL, I1QP74_ORYGL, I1R7B5_ORYGL, I1R7N1_ORYGL, I1R950_ORYGL -> Mixed, incl. AT-rich interactive domain-containing protein 4, and Male germ cell nucleus
